# Slc22a25
Organism: Rattus norvegicus (translated from human by orthology)
Evidence: text mining, prediction, high-throughput screens or automatic expansion of pathway diagrams; not curated as such by hand
Identifier: F7ETA0

Text-mined or predicted regulation:
1. Transcription factors without a cited paper, each regulates transcription of Slc22a25: A0A8I5ZMQ8, Egr1, Esr1, Foxa1, Gata2, Gata3, Runx1, Tfap2c [PAZAR, DoRothEA confidence D]; Hnf4a [HOCOMOCO, PAZAR, DoRothEA confidence C]